# Carbon fixation in photosynthetic organisms - Vagococcus zengguangii
KEGG pathway vao00710
Organism: Vagococcus zengguangii (Prokaryotes > Bacteria > Bacilli > Vagococcus)
The steps and any description are KEGG's general ones. This genome's genes are matched to them by orthology.
Only part of this genome's gene assignments is listed here.
Class: Metabolism > Energy metabolism

Reactions
- 3-Phospho-D-glyceroyl phosphate => D-Glyceraldehyde 3-phosphate. D-Glyceraldehyde 3-phosphate + Orthophosphate + NAD+ <=> 3-Phospho-D-glyceroyl phosphate + NADH + H+ (R01061, EC 1.2.1.12). Catalysed by glyceraldehyde 3-phosphate dehydrogenase (phosphorylating): gap (FA707_05795).
- D-Glyceraldehyde 3-phosphate <=> Glycerone phosphate (R01015, EC 5.3.1.1). Catalysed by triosephosphate isomerase (TIM): FA707_05785.
- D-Fructose 1,6-bisphosphate => D-Fructose 6-phosphate. D-Fructose 1,6-bisphosphate + H2O <=> D-Fructose 6-phosphate + Orthophosphate (R00762, EC 3.1.3.11). Catalysed by fructose-1,6-bisphosphatase III: FA707_03710.
- D-Fructose 6-phosphate + D-Glyceraldehyde 3-phosphate <=> D-Erythrose 4-phosphate + D-Xylulose 5-phosphate (R01067, EC 2.2.1.1). Catalysed by transketolase: tkt (FA707_04265).
- D-Erythrose 4-phosphate + D-Fructose 6-phosphate => Sedoheptulose 7-phosphate + D-Glyceraldehyde 3-phosphate. Sedoheptulose 7-phosphate + D-Glyceraldehyde 3-phosphate <=> D-Erythrose 4-phosphate + D-Fructose 6-phosphate (R08575, EC 2.2.1.2). Catalysed by transaldolase: fsa (FA707_06310).
- Sedoheptulose 7-phosphate + D-Glyceraldehyde 3-phosphate <=> D-Ribose 5-phosphate + D-Xylulose 5-phosphate (R01641, EC 2.2.1.1). Catalysed by transketolase: tkt.
- D-Ribose 5-phosphate <=> D-Ribulose 5-phosphate (R01056, EC 5.3.1.6). Catalysed by ribose 5-phosphate isomerase A: rpiA (FA707_00275).
- Pyruvate => Phosphoenolpyruvate. ATP + Pyruvate + Orthophosphate <=> AMP + Phosphoenolpyruvate + Diphosphate (R00206, EC 2.7.9.1). Catalysed by pyruvate, orthophosphate dikinase: ppdK (FA707_00825).
